Glutathione metabolism in Casuarius casuarius

Class: Sulfur metabolism. Proteins placed by automatic annotation (unreviewed entries).

Member: glutathione gamma-glutamate hydrolase (EC 3.4.19.13); gamma-glutamyltransferase (EC 2.3.2.2). Genes: Ggt5 (CASCAS_R10753, A0A7K8NCH8)
  glutathione + H2O = L-cysteinylglycine + L-glutamate [RHEA:28807]
  an N-terminal (5-L-glutamyl)-[peptide] + an alpha-amino acid = 5-L-glutamyl amino acid + an N-terminal L-alpha-aminoacyl-[peptide] [RHEA:23904]
  an S-substituted glutathione + H2O = an S-substituted L-cysteinylglycine + L-glutamate [RHEA:59468]
